Wybutosine-tRNA(Phe) biosynthesis in Sander lucioperca

Class: tRNA modification. Proteins placed by automatic annotation (unreviewed entries).

Member: tRNA 4-demethylwyosine synthase (AdoMet-dependent) (EC 4.1.3.44). Genes: tyw1 (A0A8D0AFP5)
  N(1)-methylguanosine(37) in tRNA(Phe) + pyruvate + S-adenosyl-L-methionine = 4-demethylwyosine(37) in tRNA(Phe) + 5'-deoxyadenosine + L-methionine + CO2 + H2O [RHEA:36347]
Member: tRNA(Phe) 7-[(3-amino-3-carboxypropyl)-4-demethylwyosine(37)-N(4)]-methyltransferase (EC 2.1.1.282). Genes: tyw3 (A0A8C9ZUT0)
  4-demethyl-7-[(3S)-3-amino-3-carboxypropyl]wyosine(37) in tRNA(Phe) + S-adenosyl-L-methionine = 7-[(3S)-3-amino-3-carboxypropyl]wyosine(37) in tRNA(Phe) + S-adenosyl-L-homocysteine + H(+) [RHEA:36635]
Member: tRNA(Phe) [7-(3-amino-3-carboxypropyl)wyosine(37)-O]-methyltransferase (EC 2.1.1.290); tRNA(Phe) {7-[3-amino-3-(methoxycarbonyl)propyl]wyosine(37)-N}-methoxycarbonyltransferase (EC 2.3.1.231). Genes: lcmt2 (A0A8C9ZDR5)
  7-[(3S)-3-amino-3-carboxypropyl]wyosine(37) in tRNA(Phe) + S-adenosyl-L-methionine = 7-[(3S)-(3-amino-3-methoxycarbonyl)propyl]wyosine(37) in tRNA(Phe) + S-adenosyl-L-homocysteine [RHEA:36903]
  7-[(3S)-(3-amino-3-methoxycarbonyl)propyl]wyosine(37) in tRNA(Phe) + S-adenosyl-L-methionine + CO2 = wybutosine(37) in tRNA(Phe) + S-adenosyl-L-homocysteine + 2 H(+) [RHEA:37119]
